RNA processing > RNA modification > methylthiolation > tRNA methylthiotransferase
Chenopodium quinoa, MapMan bin assignment (PLAZA 5.0)

Identifier: 16.5.6.1
Parent bin: RNA processing > RNA modification > methylthiolation

Genes assigned to this bin (2):
- LOC110731614 (threonylcarbamoyladenosine tRNA methylthiotransferase-like)
- LOC110713959 (threonylcarbamoyladenosine tRNA methylthiotransferase-like)
